A KEGG organism pathway
Organism: Moniliophthora roreri (Eukaryotes > Fungi > Basidiomycetes > Agaricomycetes)
Projected from a reference pathway through KEGG orthologs, so not all of it need apply to this organism.

[Reaction sequence 1]
1) L-Aspartate => 4-Phospho-L-aspartate. ATP + L-Aspartate <=> ADP + 4-Phospho-L-aspartate (R00480, EC 2.7.2.4). Catalysed by aspartate kinase: Moror_12589, Moror_4358.
2) 4-Phospho-L-aspartate => L-Aspartate 4-semialdehyde. L-Aspartate 4-semialdehyde + Orthophosphate + NADP+ <=> 4-Phospho-L-aspartate + NADPH + H+ (R02291, EC 1.2.1.11). Catalysed by aspartate-semialdehyde dehydrogenase: Moror_11010.
3) L-Aspartate 4-semialdehyde <=> L-Homoserine. L-Homoserine + NAD+ <=> L-Aspartate 4-semialdehyde + NADH + H+ (R01773, EC 1.1.1.3). Catalysed by homoserine dehydrogenase: Moror_10888. Alternatively: L-Homoserine + NADP+ <=> L-Aspartate 4-semialdehyde + NADPH + H+ (R01775, EC 1.1.1.3). Catalysed by homoserine dehydrogenase: Moror_10888.
4) L-Homoserine => O-Phospho-L-homoserine. ATP + L-Homoserine <=> ADP + O-Phospho-L-homoserine (R01771, EC 2.7.1.39). Catalysed by homoserine kinase: Moror_13195.
5) O-Phospho-L-homoserine => L-Threonine. O-Phospho-L-homoserine + H2O <=> L-Threonine + Orthophosphate (R01466, EC 4.2.3.1). Catalysed by threonine synthase: Moror_14189.

[Reaction sequence 2]
1) Glycine + Lipoylprotein <=> [Protein]-S8-aminomethyldihydrolipoyllysine + CO2 (R03425, EC 1.4.4.2). Catalysed by glycine cleavage system P protein (glycine dehydrogenase): Moror_326.
2) [Protein]-S8-aminomethyldihydrolipoyllysine + Tetrahydrofolate <=> Dihydrolipoylprotein + 5,10-Methylenetetrahydrofolate + Ammonia (R04125, EC 2.1.2.10). Catalysed by glycine cleavage system T protein (aminomethyltransferase): Moror_9954.
3) Dihydrolipoylprotein => Lipoylprotein. Dihydrolipoylprotein + NAD+ <=> Lipoylprotein + NADH + H+ (R03815, EC 1.8.1.4). Catalysed by dihydrolipoyl dehydrogenase: Moror_5051.
4) From the substrate of step 2: Glycine + Tetrahydrofolate => Ammonia + 5,10-Methylenetetrahydrofolate. Glycine + Tetrahydrofolate + NAD+ <=> 5,10-Methylenetetrahydrofolate + Ammonia + CO2 + NADH + H+ (R01221, EC 1.4.1.27). Catalysed by glycine cleavage system P protein (glycine dehydrogenase): Moror_326; dihydrolipoyl dehydrogenase: Moror_5051; glycine cleavage system T protein (aminomethyltransferase): Moror_9954; glycine cleavage system H protein: Moror_15245.

[Reaction sequence 3]
1) L-Serine + L-Homocysteine => L-Cystathionine. L-Serine + L-Homocysteine <=> L-Cystathionine + H2O (R01290, EC 4.2.1.22). Catalysed by cystathionine beta-synthase: Moror_7001.
2) L-Cystathionine <=> L-Cysteine. L-Cystathionine + H2O <=> L-Cysteine + Ammonia + 2-Oxobutanoate (R01001, EC 4.4.1.1). Catalysed by cystathionine gamma-lyase: Moror_7277, Moror_8693.

[Reaction sequence 4 (genes listed for only part of it)]
1) Betaine => N,N-Dimethylglycine. Reaction R13016. No gene is listed for this step.
2) N,N-Dimethylglycine => Sarcosine. Reaction R01564 or R01565 or R13028. No gene is listed for this step.
3) Sarcosine => Glycine. Sarcosine + H2O + Oxygen <=> Glycine + Formaldehyde + Hydrogen peroxide (R00610, EC 1.5.3.1). Catalysed by sarcosine oxidase / L-pipecolate oxidase: Moror_1550.
4) Glycine <=> L-Serine. 5,10-Methylenetetrahydrofolate + Glycine + H2O <=> Tetrahydrofolate + L-Serine (R00945, EC 2.1.2.1). Catalysed by glycine hydroxymethyltransferase: Moror_7089.
5) L-Serine => Pyruvate. L-Serine <=> Pyruvate + Ammonia (R00220, EC 4.3.1.17, 4.3.1.19). Catalysed by threonine dehydratase: Moror_6306, Moror_6187; L-serine/L-threonine ammonia-lyase: Moror_10353, Moror_10360.

[Reaction sequence 5 (genes listed for only part of it)]
1) 3-Phospho-D-glycerate <=> 3-Phosphonooxypyruvate. 3-Phospho-D-glycerate + NAD+ <=> 3-Phosphonooxypyruvate + NADH + H+ (R01513, EC 1.1.1.95). Catalysed by D-3-phosphoglycerate dehydrogenase / 2-oxoglutarate reductase: Moror_17187.
2) 3-Phosphonooxypyruvate <=> O-Phospho-L-serine. O-Phospho-L-serine + 2-Oxoglutarate <=> 3-Phosphonooxypyruvate + L-Glutamate (R04173, EC 2.6.1.52). Catalysed by phosphoserine aminotransferase: Moror_6477.
3) O-Phospho-L-serine => L-Serine. Reaction R00582. No gene is listed for this step.

[Further reactions]
- Betaine aldehyde => Betaine. Betaine aldehyde + NAD+ + H2O <=> Betaine + NADH + 2 H+ (R02565, EC 1.2.1.8). Catalysed by aldehyde dehydrogenase family 7 member A1: Moror_10706.
- Betaine aldehyde => Betaine. Betaine aldehyde + NADP+ + H2O <=> Betaine + NADPH + 2 H+ (R02566, EC 1.2.1.8). Catalysed by aldehyde dehydrogenase family 7 member A1: Moror_10706.
- L-Threonine <=> Glycine. L-Threonine <=> Glycine + Acetaldehyde (R00751, EC 4.1.2.48). Catalysed by threonine aldolase: Moror_191.
- Glycine => Glyoxylate. Glycine + H2O + Oxygen <=> Glyoxylate + Ammonia + Hydrogen peroxide (R00366, EC 1.4.3.3). Catalysed by D-amino-acid oxidase: Moror_7126, Moror_7127, Moror_9955, Moror_15161.
- Aminoacetone => Methylglyoxal. Aminoacetone + H2O + Oxygen <=> Methylglyoxal + Ammonia + Hydrogen peroxide (R02529, EC 1.4.3.21). Catalysed by primary-amine oxidase: Moror_6708, Moror_2333, Moror_12827.
- Glycine <=> Glyoxylate. Glycine + 2-Oxoglutarate <=> Glyoxylate + L-Glutamate (R00372, EC 2.6.1.44). Catalysed by alanine-glyoxylate transaminase / serine-glyoxylate transaminase / serine-pyruvate transaminase: Moror_17429.
- Glycine => 5-Aminolevulinate. Succinyl-CoA + Glycine <=> 5-Aminolevulinate + CoA + CO2 (R00830, EC 2.3.1.37). Catalysed by 5-aminolevulinate synthase: Moror_17625.
- Glycine <=> L-Allothreonine. L-Allothreonine <=> Glycine + Acetaldehyde (R06171, EC 4.1.2.48). Catalysed by threonine aldolase: Moror_191.
- L-Allothreonine => L-2-Amino-3-oxobutanoic acid. L-Allothreonine + NADP+ <=> L-2-Amino-3-oxobutanoic acid + NADPH + H+ (R10851, EC 1.1.1.381). Catalysed by 3-hydroxy acid dehydrogenase / malonic semialdehyde reductase: Moror_6534.
- L-Threonine => 2-Oxobutanoate. L-Threonine <=> 2-Oxobutanoate + Ammonia (R00996, EC 4.3.1.19). Catalysed by threonine dehydratase: Moror_6306, Moror_6187; L-serine/L-threonine ammonia-lyase: Moror_10353, Moror_10360.
- L-Serine <=> Hydroxypyruvate. L-Serine + Pyruvate <=> Hydroxypyruvate + L-Alanine (R00585, EC 2.6.1.51). Catalysed by alanine-glyoxylate transaminase / serine-glyoxylate transaminase / serine-pyruvate transaminase: Moror_17429.
- L-Serine <=> Glycine. L-Serine + Glyoxylate <=> Hydroxypyruvate + Glycine (R00588, EC 2.6.1.45). Catalysed by alanine-glyoxylate transaminase / serine-glyoxylate transaminase / serine-pyruvate transaminase: Moror_17429.
- D-Serine <=> Pyruvate. D-Serine <=> Pyruvate + Ammonia (R00221, EC 4.3.1.18). Catalysed by D-serine ammonia-lyase: Moror_17220.
- L-Serine => L-Cysteine. L-Serine + Hydrogen sulfide <=> L-Cysteine + H2O (R00891, EC 4.2.1.22). Catalysed by cystathionine beta-synthase: Moror_7001.
- L-Serine => Phosphatidylserine. CDP-diacylglycerol + L-Serine <=> CMP + Phosphatidylserine (R01800, EC 2.7.8.8). Catalysed by CDP-diacylglycerol---serine O-phosphatidyltransferase: Moror_8971.
- L-Serine => L-Tryptophan. L-Serine + Indoleglycerol phosphate <=> L-Tryptophan + D-Glyceraldehyde 3-phosphate + H2O (R02722, EC 4.2.1.20). Catalysed by tryptophan synthase: Moror_10793.
- D-Glycerate <=> Hydroxypyruvate. D-Glycerate + NAD+ <=> Hydroxypyruvate + NADH + H+ (R01388, EC 1.1.1.81). Catalysed by glyoxylate/hydroxypyruvate reductase: Moror_7082.
- D-Glycerate <=> Hydroxypyruvate. D-Glycerate + NADP+ <=> Hydroxypyruvate + NADPH + H+ (R01392, EC 1.1.1.79, 1.1.1.81). Catalysed by glyoxylate/hydroxypyruvate reductase: Moror_7082.
- D-Glycerate => 3-Phospho-D-glycerate. ATP + D-Glycerate <=> ADP + 3-Phospho-D-glycerate (R01514, EC 2.7.1.31). Catalysed by D-glycerate 3-kinase: Moror_17744.
- 2-Phospho-D-glycerate <=> 3-Phospho-D-glycerate (R01518, EC 5.4.2.11, 5.4.2.12). Catalysed by 2,3-bisphosphoglycerate-independent phosphoglycerate mutase: Moror_17432; 2,3-bisphosphoglycerate-dependent phosphoglycerate mutase: Moror_7754.

This pathway is Glycine, serine and threonine metabolism - Moniliophthora roreri.
KEGG pathway mrr00260
Class: Metabolism > Amino acid metabolism

[Modules complete in this genome]
- Cysteine biosynthesis, homocysteine + serine => cysteine (M00338)
- Threonine biosynthesis, aspartate => homoserine => threonine (M00018)
- Glycine cleavage system (M00621)
